Lysine biosynthesis - Candidatus Mikella endobia
KEGG pathway cmik00300
Organism: Candidatus Mikella endobia (Prokaryotes > Bacteria > Enterobacteria > Mikella)
The steps and any description are KEGG's general ones. This genome's genes are matched to them by orthology.
Class: Metabolism > Amino acid metabolism

Reactions
* 4-Phospho-L-aspartate => L-Aspartate 4-semialdehyde. L-Aspartate 4-semialdehyde + Orthophosphate + NADP+ <=> 4-Phospho-L-aspartate + NADPH + H+ (R02291, EC 1.2.1.11). Catalysed by aspartate-semialdehyde dehydrogenase: asd (PMARG_ME00299).
* (2S,4S)-4-Hydroxy-2,3,4,5-tetrahydrodipicolinate => 2,3,4,5-Tetrahydrodipicolinate. 2,3,4,5-Tetrahydrodipicolinate + NAD+ + H2O <=> (2S,4S)-4-Hydroxy-2,3,4,5-tetrahydrodipicolinate + NADH + H+ (R04198, EC 1.17.1.8). Catalysed by 4-hydroxy-tetrahydrodipicolinate reductase: dapB (PMARG_ME00196).
* (2S,4S)-4-Hydroxy-2,3,4,5-tetrahydrodipicolinate => 2,3,4,5-Tetrahydrodipicolinate. 2,3,4,5-Tetrahydrodipicolinate + NADP+ + H2O <=> (2S,4S)-4-Hydroxy-2,3,4,5-tetrahydrodipicolinate + NADPH + H+ (R04199, EC 1.17.1.8). Catalysed by 4-hydroxy-tetrahydrodipicolinate reductase: dapB.
